Glycosphingolipid biosynthesis - globo and isoglobo series - Amyelois transitella (navel orangeworm)
KEGG pathway atra00603
Organism: Amyelois transitella (navel orangeworm) (Eukaryotes > Animals > Insects > Lepidoptera)
Derived from the reference map by orthology, which does not show that the pathway is active here.
Only part of this genome's gene assignments is listed here.
Class: Metabolism > Glycan biosynthesis and metabolism

Reactions:
* Lactosylceramide => Globotriaosylceramide. UDP-D-galactose + Lactosylceramide <=> UDP + Globotriaosylceramide (R05960, EC 2.4.1.228). Catalysed by lactosylceramide 4-alpha-galactosyltransferase: 106140879.
* Globoside => Globotriaosylceramide. H2O + Globoside <=> N-Acetyl-D-galactosamine + Globotriaosylceramide (R05963, EC 3.2.1.52). Catalysed by hexosaminidase: Hexo2 (106135146).
* Forssman antigen => Globoside. H2O + Forssman antigen <=> N-Acetyl-D-galactosamine + Globoside (R05966, EC 3.2.1.49). Catalysed by alpha-N-acetylgalactosaminidase: 106135541.
* Globoside => IV4-alpha-Gal-Gb4Cer. UDP-D-galactose + Globoside <=> UDP + IV4-alpha-Gal-Gb4Cer (R11376, EC 2.4.1.228). Catalysed by lactosylceramide 4-alpha-galactosyltransferase: 106140879.
* NORint => NOR2 antigen. UDP-D-galactose + NORint <=> UDP + NOR2 antigen (R11377, EC 2.4.1.228). Catalysed by lactosylceramide 4-alpha-galactosyltransferase: 106140879.
